A KEGG organism pathway
Organism: Empedobacter haloabium (Prokaryotes > Bacteria > Betaproteobacteria > unclassified Telluria group)
Projected from a reference pathway through KEGG orthologs, so not all of it need apply to this organism.

## Reactions
Ethylbenzene => Styrene. Ethylbenzene <=> Styrene + 2 H+ (R05424, EC 1.14.12.12). Catalysed by naphthalene 1,2-dioxygenase ferredoxin reductase component: E7V67_009695.
Ethylbenzene => (S)-1-Phenylethanol. Ethylbenzene + Oxygen + NADH + H+ <=> (S)-1-Phenylethanol + NAD+ + H2O (R05425, EC 1.14.12.12). Catalysed by naphthalene 1,2-dioxygenase ferredoxin reductase component: E7V67_009695.
Acetophenone => 2-Hydroxyacetophenone. 2 Acetophenone + Oxygen <=> 2 2-Hydroxyacetophenone (R05427, EC 1.14.12.12). Catalysed by naphthalene 1,2-dioxygenase ferredoxin reductase component: E7V67_009695.
Benzoylacetyl-CoA => Acetyl-CoA + Benzoyl-CoA. Benzoylacetyl-CoA + CoA <=> Benzoyl-CoA + Acetyl-CoA (R05506, EC 2.3.1.16). Catalysed by acetyl-CoA acyltransferase: E7V67_012890, E7V67_022325, E7V67_023730.
(S)-1-Phenylethanol => Acetophenone. (S)-1-Phenylethanol + Oxygen + NADH + H+ <=> Acetophenone + NAD+ + 2 H2O (R05426, EC 1.14.12.12). Catalysed by naphthalene 1,2-dioxygenase ferredoxin reductase component: E7V67_009695.

This pathway is Ethylbenzene degradation - Empedobacter haloabium.
KEGG pathway ehb00642
Class: Metabolism > Xenobiotics biodegradation and metabolism
